Organism: Billgrantia endophytica. Proteins placed by automatic annotation (unreviewed entries).

Sub-pathway: L-homocysteine from S-adenosyl-L-homocysteine
Step 1 of 1: adenosylhomocysteinase (EC 3.13.2.1). Genes: ahcY (C1H69_03775, A0A2N7U9M8)
  S-adenosyl-L-homocysteine + H2O = L-homocysteine + adenosine [RHEA:21708]

Pathway: L-homocysteine biosynthesis (amino-acid biosynthesis) in Billgrantia endophytica.
